L-lysine biosynthesis via DAP pathway in Mycobacterium avium subsp. hominissuis

Class: Amino-acid biosynthesis. Proteins placed by automatic annotation (unreviewed entries).

Sub-pathway: (S)-tetrahydrodipicolinate from L-aspartate
Step 1 of 4: aspartate kinase (EC 2.7.2.4). Genes: DFS55_22950 (A0A2A3L679)
  L-aspartate + ATP = 4-phospho-L-aspartate + ADP [RHEA:23776]
Step 2 of 4: aspartate-semialdehyde dehydrogenase (EC 1.2.1.11). Genes: asd (DFS55_22945, A0A2A3L5S1)
  L-aspartate 4-semialdehyde + phosphate + NADP(+) = 4-phospho-L-aspartate + NADPH + H(+) [RHEA:24284]
Step 3 of 4: 4-hydroxy-tetrahydrodipicolinate synthase (EC 4.3.3.7). Genes: dapA (DFS55_08445, A0A2A3L286)
  L-aspartate 4-semialdehyde + pyruvate = (2S,4S)-4-hydroxy-2,3,4,5-tetrahydrodipicolinate + H2O + H(+) [RHEA:34171]
Step 4 of 4: 4-hydroxy-tetrahydrodipicolinate reductase (EC 1.17.1.8). Genes: dapB (DFS55_08365, A0A2A3L1M1)
  (S)-2,3,4,5-tetrahydrodipicolinate + NADP(+) + H2O = (2S,4S)-4-hydroxy-2,3,4,5-tetrahydrodipicolinate + NADPH + H(+) [RHEA:35331]
  (S)-2,3,4,5-tetrahydrodipicolinate + NAD(+) + H2O = (2S,4S)-4-hydroxy-2,3,4,5-tetrahydrodipicolinate + NADH + H(+) [RHEA:35323]

Sub-pathway: LL-2,6-diaminopimelate from (S)-tetrahydrodipicolinate (succinylase route)
Step 1 of 3: 2,3,4,5-tetrahydropyridine-2,6-dicarboxylate N-succinyltransferase (EC 2.3.1.117). Genes: dapD (DFS55_18690, A0A2A3LC14)
  (S)-2,3,4,5-tetrahydrodipicolinate + succinyl-CoA + H2O = (S)-2-succinylamino-6-oxoheptanedioate + CoA [RHEA:17325]

Sub-pathway: DL-2,6-diaminopimelate from LL-2,6-diaminopimelate
Step 1 of 1: diaminopimelate epimerase (EC 5.1.1.7). Genes: dapF (DFS55_08570, A0A2A3L1S3)
  (2S,6S)-2,6-diaminopimelate = meso-2,6-diaminopimelate [RHEA:15393]

Sub-pathway: L-lysine from DL-2,6-diaminopimelate
Step 1 of 1: diaminopimelate decarboxylase (EC 4.1.1.20). Genes: lysA (DFS55_17990, A0A2U2E8K9), lysA (DFS55_19600, A0A2U2E9M1)
  meso-2,6-diaminopimelate + H(+) = L-lysine + CO2 [RHEA:15101]
